Organism: Flaviramulus BrNp1-15, genome GCF_022259695.1 (Bacteroidota); 10 of 12 orthologous groups of one pathway present.

- ArgA, N-acetylglutamate synthase (COG1246; EC 2.3.1.1): MBM09_RS00840 (WP_238674957.1, 159 aa), MBM09_RS03730 (WP_238675514.1, 133 aa), MBM09_RS06445 (WP_238676026.1, 161 aa)
- ArgB, N-acetylglutamate kinase (COG0548; EC 2.7.2.8): MBM09_RS15540 (WP_238674629.1, 258 aa)
- ArgC, N-acetyl-gamma-glutamylphosphate reductase (COG0002; EC 1.2.1.38): MBM09_RS15570 (WP_238674635.1, 325 aa)
- ArgD, Acetylornithine aminotransferase (COG4992; EC 2.6.1.11;EC 2.6.1.17): MBM09_RS06690 (WP_238676075.1, 395 aa), MBM09_RS07520 (WP_238676237.1, 426 aa), MBM09_RS15560 (WP_238674633.1, 374 aa)
- ArgE, Acetylornithine deacetylase (COG0624; EC 3.5.1.16): MBM09_RS03785 (WP_238675525.1, 462 aa), MBM09_RS15535 (WP_238674628.1, 354 aa)
- CarA, Carbamoylphosphate synthase small subunit (COG0505; EC 6.3.5.5): MBM09_RS04560 (WP_238675667.1, 367 aa)
- CarB, Carbamoylphosphate synthase large subunit (COG0458; EC 6.3.5.5): MBM09_RS10180 (WP_238673616.1, 340 aa), MBM09_RS13195 (WP_238674188.1, 950 aa)
- ArgF, Ornithine carbamoyltransferase (COG0078; EC 2.1.3.3): MBM09_RS15545 (WP_238674630.1, 312 aa)
- ArgG, Argininosuccinate synthase (COG0137; EC 6.3.4.5): MBM09_RS15575 (WP_238674636.1, 393 aa)
- ArgH, Argininosuccinate lyase (COG0165; EC 4.3.2.1): MBM09_RS15530 (WP_238674627.1, 424 aa)
Not found in this genome: ArgJ (COG1364), ArgD (COG0160)

Pathway or system: Arginine biosynthesis.
